Purine and Pyrimidine Biosynthesis in Streptomyces virginiae NRRL ISP 5094
Subsystem of EMBL GEMs Streptomyces virginiae NRRL ISP 5094, a genome-scale metabolic model of Streptomyces virginiae NRRL ISP 5094. It holds 20 reactions and 26 genes.
The model file names no subsystems; reactions are grouped by the subsystem or pathway that their identifiers have in BiGG, VMH, KEGG or MetaCyc, so a group may be only a fragment of its pathway.

1. Adenylosuccinate synthase (ADSS), EC 6.3.4.4
   L-Aspartate + GTP + IMP -> N6-(1,2-Dicarboxyethyl)-AMP + GDP + 2 H+ + Phosphate  (cytosol)
   Genes: WP_030027643.1

2. Adenylsuccinate lyase (ADSL1r), EC 4.3.2.2
   N6-(1,2-Dicarboxyethyl)-AMP <-> AMP + Fumarate  (cytosol)
   Genes: WP_030820550.1

3. Adenylosuccinate lyase (ADSL2r), EC 4.3.2.2
   (S)-2-[5-Amino-1-(5-phospho-D-ribosyl)imidazole-4-carboxamido]succinate <-> 5-Amino-1-(5-Phospho-D-ribosyl)imidazole-4-carboxamide + Fumarate  (cytosol)
   Genes: WP_030820550.1

4. Phosphoribosylaminoimidazolecarboxamide formyltransferase (AICART), EC 2.1.2.3
   10-Formyltetrahydrofolate + 5-Amino-1-(5-Phospho-D-ribosyl)imidazole-4-carboxamide <-> 5-Formamido-1-(5-phospho-D-ribosyl)imidazole-4-carboxamide + 5,6,7,8-Tetrahydrofolate  (cytosol)
   Genes: WP_030896228.1

5. IMP cyclohydrolase (IMPC), EC 3.5.4.10
   H2O + IMP <-> 5-Formamido-1-(5-phospho-D-ribosyl)imidazole-4-carboxamide  (cytosol)
   Genes: WP_030896228.1

6. Phosphoribosylglycinamide formyltransferase (GARFT), EC 2.1.2.2
   10-Formyltetrahydrofolate + N1-(5-Phospho-D-ribosyl)glycinamide <-> N2-Formyl-N1-(5-phospho-D-ribosyl)glycinamide + H+ + 5,6,7,8-Tetrahydrofolate  (cytosol)
   Genes: WP_030822691.1

7. Phosphoribosylformylglycinamidine synthase (PRFGS), EC 6.3.5.3
   ATP + N2-Formyl-N1-(5-phospho-D-ribosyl)glycinamide + L-Glutamine + H2O -> ADP + 2-(Formamido)-N1-(5-phospho-D-ribosyl)acetamidine + L-Glutamate + H+ + Phosphate  (cytosol)
   Genes: purQ [WP_030664621_1] and WP_037847016.1

8. Phosphoribosylaminoimidazole synthase (PRAIS), EC 6.3.3.1
   ATP + 2-(Formamido)-N1-(5-phospho-D-ribosyl)acetamidine -> ADP + 5-amino-1-(5-phospho-D-ribosyl)imidazole + 2 H+ + Phosphate  (cytosol)
   Genes: WP_030816820.1

9. Aspartate carbamoyltransferase (ASPCT), EC 2.1.3.2
   L-Aspartate + Carbamoyl phosphate -> N-Carbamoyl-L-aspartate + H+ + Phosphate  (cytosol)
   Genes: WP_030830211.1

10. Dihydroorotase (DHORTS), EC 3.5.2.3
   (S)-Dihydroorotate + H2O <-> N-Carbamoyl-L-aspartate + H+  (cytosol)
   Genes: WP_030829879.1 or WP_030830214.1

11. CTP synthase (glutamine) (CTPS2), EC 6.3.4.2
   ATP + L-Glutamine + H2O + UTP -> ADP + CTP + L-Glutamate + 2 H+ + Phosphate  (cytosol)
   Genes: pyrG [WP_030661268_1] or WP_051785205.1

12. Dihydoorotic acid dehydrogenase (quinone8) (DHORD2)
   (S)-Dihydroorotate + Ubiquinone-8 -> Orotate + Ubiquinol-8  (cytosol)
   Genes: WP_030830226.1

13. Orotate phosphoribosyltransferase (ORPT), EC 2.4.2.10
   Orotidine 5'-phosphate + Diphosphate <-> Orotate + 5-Phospho-alpha-D-ribose 1-diphosphate  (cytosol)
   Genes: WP_030817422.1

14. Glutamine phosphoribosyldiphosphate amidotransferase (GLUPRT), EC 2.4.2.14
   L-Glutamine + H2O + 5-Phospho-alpha-D-ribose 1-diphosphate -> L-Glutamate + Diphosphate + 5-Phospho-beta-D-ribosylamine  (cytosol)
   Genes: hisH [WP_030665601_1] or WP_030816822.1

15. Phosphoribosylglycinamide synthase (PRAGSr), EC 6.3.4.13
   ATP + Glycine + 5-Phospho-beta-D-ribosylamine <-> ADP + N1-(5-Phospho-D-ribosyl)glycinamide + H+ + Phosphate  (cytosol)
   Genes: WP_030816844.1

16. Dihydroorotic acid (menaquinone-8) (DHORD5)
   (S)-Dihydroorotate + Menaquinone 8 -> Menaquinol 8 + Orotate  (cytosol)
   Genes: WP_030830226.1

17. IMP dehydrogenase (IMPD), EC 1.1.1.205
   H2O + IMP + NAD+ -> H+ + NADH + Xanthosine 5'-phosphate  (cytosol)
   Genes: JOF58_RS24075 [WP_030659524_1] or WP_030818429.1 or WP_030825061.1 or WP_078905815.1 or (JOF58_RS24075 [WP_030659524_1] and WP_030822591.1 and WP_045936654.1)

18. GMP synthase (GMPS2), EC 6.3.5.2
   ATP + L-Glutamine + H2O + Xanthosine 5'-phosphate -> AMP + L-Glutamate + GMP + 2 H+ + Diphosphate  (cytosol)
   Genes: WP_030822625.1

19. Orotidine-5'-phosphate decarboxylase (OMPDC), EC 4.1.1.23
   H+ + Orotidine 5'-phosphate -> CO2 + UMP  (cytosol)
   Genes: WP_030898676.1

20. Phosphoribosylaminoimidazolesuccinocarboxamide synthase (PRASCSi), EC 6.3.2.6
   5-amino-1-(5-phospho-D-ribosyl)imidazole-4-carboxylate + L-Aspartate + ATP -> (S)-2-[5-Amino-1-(5-phospho-D-ribosyl)imidazole-4-carboxamido]succinate + ADP + H+ + Phosphate  (cytosol)
   Genes: WP_030816836.1